Phenylalanine, tyrosine and tryptophan biosynthesis - Nocardioides panacis
KEGG pathway nps00400
Organism: Nocardioides panacis (Prokaryotes > Bacteria > Actinomycetota > Nocardioides)
The steps and any description are KEGG's general ones. This genome's genes are matched to them by orthology.
Class: Metabolism > Amino acid metabolism

Shikimate pathway, phosphoenolpyruvate + erythrose-4P => chorismate (module M00022, partly present)
(1) Phosphoenolpyruvate + D-Erythrose 4-phosphate => 2-Dehydro-3-deoxy-D-arabino-heptonate 7-phosphate. Phosphoenolpyruvate + D-Erythrose 4-phosphate + H2O <=> 2-Dehydro-3-deoxy-D-arabino-heptonate 7-phosphate + Orthophosphate (R01826, EC 2.5.1.54). Catalysed by 3-deoxy-7-phosphoheptulonate synthase: aroF (KRR39_11985).
(2) 2-Dehydro-3-deoxy-D-arabino-heptonate 7-phosphate => 3-Dehydroquinate. 2-Dehydro-3-deoxy-D-arabino-heptonate 7-phosphate <=> 3-Dehydroquinate + Orthophosphate (R03083, EC 4.2.3.4). Catalysed by 3-dehydroquinate synthase: aroB (KRR39_06395).
(3) 3-Dehydroquinate <=> 3-Dehydroshikimate. 3-Dehydroquinate <=> 3-Dehydroshikimate + H2O (R03084, EC 4.2.1.10). Catalysed by 3-dehydroquinate dehydratase II: aroQ (KRR39_02460), aroQ (KRR39_06400).
(4) 3-Dehydroshikimate <=> Shikimate. Reaction R02413. No gene is listed for this step.
(5) Shikimate => Shikimate 3-phosphate. ATP + Shikimate <=> ADP + Shikimate 3-phosphate (R02412, EC 2.7.1.71). Catalysed by shikimate kinase: KRR39_06390.
(6) Shikimate 3-phosphate <=> 5-O-(1-Carboxyvinyl)-3-phosphoshikimate. Phosphoenolpyruvate + Shikimate 3-phosphate <=> Orthophosphate + 5-O-(1-Carboxyvinyl)-3-phosphoshikimate (R03460, EC 2.5.1.19). Catalysed by 3-phosphoshikimate 1-carboxyvinyltransferase: aroA (KRR39_03345).
(7) 5-O-(1-Carboxyvinyl)-3-phosphoshikimate => Chorismate. 5-O-(1-Carboxyvinyl)-3-phosphoshikimate <=> Chorismate + Orthophosphate (R01714, EC 4.2.3.5). Catalysed by chorismate synthase: aroC (KRR39_06385).

Tryptophan biosynthesis, chorismate => tryptophan (module M00023, partly present)
(1) Chorismate => Anthranilate. Reaction R00985 or R00986. No gene is listed for this step.
(2) Anthranilate <=> N-(5-Phospho-D-ribosyl)anthranilate. N-(5-Phospho-D-ribosyl)anthranilate + Diphosphate <=> Anthranilate + 5-Phospho-alpha-D-ribose 1-diphosphate (R01073, EC 2.4.2.18). Catalysed by anthranilate phosphoribosyltransferase: trpD (KRR39_12220).
(3) N-(5-Phospho-D-ribosyl)anthranilate <=> 1-(2-Carboxyphenylamino)-1-deoxy-D-ribulose 5-phosphate (R03509, EC 5.3.1.24). Catalysed by phosphoribosyl isomerase A: priA (KRR39_11495).
(4) 1-(2-Carboxyphenylamino)-1-deoxy-D-ribulose 5-phosphate <=> Indoleglycerol phosphate. 1-(2-Carboxyphenylamino)-1-deoxy-D-ribulose 5-phosphate <=> Indoleglycerol phosphate + CO2 + H2O (R03508, EC 4.1.1.48). Catalysed by indole-3-glycerol phosphate synthase: trpC (KRR39_11445).
(5) Indoleglycerol phosphate <=> L-Tryptophan. L-Serine + Indoleglycerol phosphate <=> L-Tryptophan + D-Glyceraldehyde 3-phosphate + H2O (R02722, EC 4.2.1.20). Catalysed by tryptophan synthase alpha chain: trpA (KRR39_11435); tryptophan synthase beta chain: trpB (KRR39_11440); tryptophan synthase beta chain: KRR39_04085.

Phenylalanine biosynthesis, chorismate => phenylpyruvate => phenylalanine (module M00024, partly present)
(1) Chorismate <=> Prephenate (R01715, EC 5.4.99.5). Catalysed by chorismate mutase: aroH (KRR39_10860).
(2) Prephenate => Phenylpyruvate. Prephenate <=> Phenylpyruvate + H2O + CO2 (R01373, EC 4.2.1.51). Catalysed by prephenate dehydratase: pheA (KRR39_19555).
(3) Phenylpyruvate <=> L-Phenylalanine. L-Phenylalanine + 2-Oxoglutarate <=> Phenylpyruvate + L-Glutamate (R00694, EC 2.6.1.1, 2.6.1.9). Catalysed by aspartate aminotransferase: KRR39_16065; histidinol-phosphate aminotransferase: KRR39_11525, hisC (KRR39_21250).

Further reactions
- 3-(4-Hydroxyphenyl)pyruvate <=> L-Tyrosine. L-Tyrosine + 2-Oxoglutarate <=> 3-(4-Hydroxyphenyl)pyruvate + L-Glutamate (R00734, EC 2.6.1.1, 2.6.1.9). Catalysed by aspartate aminotransferase: KRR39_16065; histidinol-phosphate aminotransferase: KRR39_11525, hisC.
- L-Arogenate => L-Phenylalanine. L-Arogenate <=> L-Phenylalanine + H2O + CO2 (R00691, EC 4.2.1.51). Catalysed by prephenate dehydratase: pheA.
- 3-Dehydroshikimate => 3,4-Dihydroxybenzoate. 3-Dehydroshikimate <=> 3,4-Dihydroxybenzoate + H2O (R01627, EC 4.2.1.118). Catalysed by 3-dehydroshikimate dehydratase: KRR39_02470.
- Shikimate <=> 3-Dehydroshikimate. Shikimate + NAD+ <=> 3-Dehydroshikimate + NADH + H+ (R06847, EC 1.1.1.24). Catalysed by quinate/shikimate dehydrogenase (NAD+): KRR39_02465.
- Indoleglycerol phosphate <=> Indole. Indoleglycerol phosphate <=> Indole + D-Glyceraldehyde 3-phosphate (R02340, EC 4.2.1.20). Catalysed by tryptophan synthase alpha chain: trpA; tryptophan synthase beta chain: trpB; tryptophan synthase beta chain: KRR39_04085.
- Indole => L-Tryptophan. L-Serine + Indole <=> L-Tryptophan + H2O (R00674, EC 4.2.1.20). Catalysed by tryptophan synthase alpha chain: trpA; tryptophan synthase beta chain: trpB; tryptophan synthase beta chain: KRR39_04085.
- Quinate <=> 3-Dehydroquinate. Quinate + NAD+ <=> 3-Dehydroquinate + NADH + H+ (R01872, EC 1.1.1.24). Catalysed by quinate/shikimate dehydrogenase (NAD+): KRR39_02465.
